Glycerolipid metabolism in Arthrobacter alpinus ERGS4 06
Subsystem of EMBL GEMs Arthrobacter alpinus ERGS4 06, a genome-scale metabolic model of Arthrobacter alpinus ERGS4 06. It holds 3 reactions and 8 genes.
The model file names no subsystems; reactions are grouped by the subsystem or pathway that their identifiers have in BiGG, VMH, KEGG or MetaCyc, so a group may be only a fragment of its pathway.

- D-Glyceraldehyde + H+ + NADPH => Glycerol + NADP+ in the cytosol. Alcohol dehydrogenase  glycerol  NADP (EC 1.1.1.72), encoded by WP_062290059.1 or WP_062291623.1.
- ATP + Dihydroxyacetone => ADP + Dihydroxyacetone phosphate + H+ in the cytosol. Dihydroxyacetone kinase (EC 2.7.1.29), encoded by WP_062291859.1 or WP_062293420.1.
- D-Glyceraldehyde + H2O + NAD+ => (R)-Glycerate + 2 H+ + NADH in the cytosol. D-Glyceraldehyde dehydrogenase (EC 1.2.1.3), encoded by WP_062285624.1 or WP_062288280.1 or WP_062291166.1 or WP_082634291.1.

Genes: WP_062290059.1, WP_062291623.1, WP_062291859.1, WP_062293420.1, WP_062285624.1, WP_062288280.1, WP_062291166.1, WP_082634291.1